violdelphin biosynthesis

Organism: Oryza meridionalis
Source: OmeridionalisCyc enzyme list, placed on PMN pathways by enzyme name (computationally predicted pathway/genome database)

Reaction steps:
1. UDP-β-L-rhamnose + delphinidin-3-O-β-D-glucoside => delphinidin 3-rutinoside + UDP + H+ (EC 2.4.1.-; RXN-15350)
   no enzyme is linked to this step in the database
2. delphinidin 3-rutinoside + 1-O-4-hydroxybenzoyl-β-D-glucose => delphinidin 3-O-rutinoside-7-O-glucoside + 4-hydroxybenzoate (EC 2.4.1.-; RXN-15351)
   no enzyme is linked to this step in the database
3. delphinidin 3-O-rutinoside-7-O-glucoside + 1-O-4-hydroxybenzoyl-β-D-glucose => delphinidin 3-O-rutinoside-7-O-(6-O-(p-hydroxybenzoyl)-glucoside) + D-glucopyranose (EC 2.3.1.-; RXN-15352)
   enzyme: delphinidin3-rutinoside 7-glucoside acyltransferase, encoded by OMERI11G09870, OMERI11G09880, OMERI11G09920, OMERI11G10630, OMERI11G10680, OMERI06G17580, OMERI03G29630
4. delphinidin 3-O-rutinoside-7-O-(6-O-(p-hydroxybenzoyl)-glucoside) + 1-O-4-hydroxybenzoyl-β-D-glucose => delphinidin 3-O-rutinoside-7-O-(6-O-(4-O-(glucosyl)-oxybenzoyl)-glucoside) + 4-hydroxybenzoate + H+ (EC 2.4.1.-; RXN-15353)
   no enzyme is linked to this step in the database
5. delphinidin 3-O-rutinoside-7-O-(6-O-(4-O-(glucosyl)-oxybenzoyl)-glucoside) + 1-O-4-hydroxybenzoyl-β-D-glucose => violdelphin + D-glucopyranose (EC 2.3.1.-; RXN-15354)
   enzyme: delphinidin 3-O-rutinoside-7-O-(6-O-(4-O-(glucosyl)-oxybenzoyl)-glucoside acyltransferase, encoded by OMERI11G09870, OMERI11G09880, OMERI11G09920, OMERI11G10630, OMERI11G10680, OMERI06G17580, OMERI03G29630

Genes (7): OMERI11G09870, OMERI11G09880, OMERI11G09920, OMERI11G10630, OMERI11G10680, OMERI06G17580, OMERI03G29630

Identifier: PWY-7458
Pathway class: Anthocyanin Biosynthesis
Linked pathways: delphinidin-3-O-β-D-glucoside -> anthocyanin biosynthesis (delphinidin 3-O-glucoside)
Expected taxonomic range: Magnoliopsida
Expected taxonomic range: Magnoliopsida
References: PMID 19554240, 7763601, 17174991, 12353624, 20971893, 22673029, 24179131

Summary (from the reference record of this pathway):
The occurrence of 7-polyacylated anthocyanins as the main pigments inducing blue color(s) in flowers has been reported from various plant families [PMID 19554240]. Many of them are delphinidin derivatives which have been found in the Campanulaceae family, for instance violdelphin (this pathway) [PMID 7763601], campanin [PMID 7763601] and platyconin but also in the Asteracea family where cinerarin dominates and the Goodeniaceae family with Leschenaultia blue anthocyanin 1 as the principal blue flower pigment [PMID 17174991]. The formation and color depth of the blue hues depend on the developmental stage of the sepals during anthesis [PMID 12353624] or the genetic constitution of the plants which in turn reflects the activation and specificities of the involved enzymes. The formation of delphinidin 3-O-rutinoside from delphinidin-3-O-β-D-glucoside is considered the first committed step in the violdelphin biosynthesis followed by the crucial step of the 7-O-glucosylation of the delphinidin 3-rutinoside to yield delphinidin 3-O-rutinoside-7-O-glucoside [PMID 20971893, 22673029]. The anthocyanin 3,7-diglucosides are also the initial point for the biosynthesis of pigments other than delphinidin derivatives (see cyanidin 3,7-diglucoside polyacylation biosynthesis). The noteworthiness of this pathway is the utilization of one acyl-glucose donor, i.e. 1-O-4-hydroxybenzoyl-β-D-glucose by both glucosyltransferases and acetyltransferases which further furnish the delphinidin 7-O-side chain. The donor provides both glucosyl- and p-hydroxybenzoyl groups and in doing so serves as a zwitter donor in the violdelphin biosynthesis [PMID 24179131]. The two acylation steps in the pathway, i.e. the conversion of delphinidin 3-O-rutinoside-7-O-glucoside to delphinidin 3-O-rutinoside-7-O-(6-O-(p-hydroxybenzoyl)-glucoside) and delphinidin 3-O-rutinoside-7-O-(6-O-(4-O-(glucosyl)-oxybenzoyl)-glucoside) to violdelphin have been demonstrated in crude extracts from sepals of Delphinium grandiflorum. Although the cDNA (SCPL2) for the acyl-glucose dependent anthocyanin glucoside(s) acyltransferase was obtained the expression in an recombinant organism failed but its molecular function could be confirmed in vivo in white Delphinium varieties where the gene was absent [PMID 24179131]. Two cDNA's encoding for the acyl-glucose dependent anthocyanin 7-O-(6-O-(p-hydroxybenzoyl)-glucoside) glucosyltransferase catalyzing the conversion of delphinidin 3-O-rutinoside-7-O-(6-O-(p-hydroxybenzoyl)-glucoside) to delphinidin 3-O-rutinoside-7-O-(6-O-(4-O-(glucosyl)-oxybenzoyl)-glucoside) were also isolated, expressed in E. coli and biochemically identified. Both, glucosyltransferase and acyltransferase were localized to the vacuole which coincides with the localization of violdelphin [PMID 24179131] and the occurrence of other enzymes of the pathway [PMID 20971893, 22673029].
